phosphatidylglycerol biosynthesis I (plastidic)

Organism: Zea mays Ms71
Source: MaizeGDB_E2P2_Ms71 E2P2 pathway table (computationally predicted pathway/genome database)

Identifier: PWY4FS-7
Pathway class: Phosphatidylglycerol Biosynthesis
Sub-pathways: CDP-diacylglycerol biosynthesis II
Evidence in the reference record: computational

Summary (from the reference record of this pathway):
This pathway occurs in the plastid. Plastid envelop and thylakoid membranes are predominated by glycolipids. Phosphatidylglycerol is the the only phospholipid found in chloroplast thylakoids, and is critical for the structural and functional integrity of the thylakoid membranes. In this pathway, phosphatidylglycerol is assembled de novo from the newly synthesized fatty acids (acyl-ACPs) within the plastid. It is also referred as the prokaryotic pathway. In Arabidopsis, this pathway accounts for about 85% of phosphatidylglycerol in the plastid.

Reactions in order:
[CDP-diacylglycerol biosynthesis II]
1. glycerone phosphate + NAD(P)H + H+ => sn-glycerol 3-phosphate + NAD(P)+ (EC 1.1.1.94; GLYC3PDEHYDROGBIOSYN-RXN)
   no enzyme is linked to this step in the database
2. an acyl-[acyl-carrier protein] + sn-glycerol 3-phosphate => a 2-lysophosphatidate + a soluble [acyl-carrier protein] (EC 2.3.1.15; RXN-10462)
   enzyme: glycerol-3-phosphate 1-O-acyltransferase, encoded by Zm00035ab005550, Zm00035ab025350, Zm00035ab049800, Zm00035ab057940, Zm00035ab064630, Zm00035ab119300, Zm00035ab131230, Zm00035ab141400, Zm00035ab152050, Zm00035ab164260, Zm00035ab178540, Zm00035ab232270, Zm00035ab300840, Zm00035ab336440, Zm00035ab361110, Zm00035ab364720, Zm00035ab372560, Zm00035ab411020
3. a 2-lysophosphatidate + an acyl-[acyl-carrier protein] => a phosphatidate + a soluble [acyl-carrier protein] (EC 2.3.1.51; 1-ACYLGLYCEROL-3-P-ACYLTRANSFER-RXN)
   enzyme: 1-acylglycerol-3-phosphate O-acyltransferase, encoded by Zm00035ab105550, Zm00035ab118440, Zm00035ab156200, Zm00035ab171460, Zm00035ab228070, Zm00035ab303260
4. CTP + a phosphatidate + H+ => a CDP-diacylglycerol + diphosphate (EC 2.7.7.41; CDPDIGLYSYN-RXN)
   enzyme: phosphatidate cytidylyltransferase, encoded by Zm00035ab100340, Zm00035ab208320, Zm00035ab215510, Zm00035ab238480, Zm00035ab384510
5. a CDP-diacylglycerol + sn-glycerol 3-phosphate => CMP + a phosphatidylglycerophosphate + H+ (EC 2.7.8.5; PHOSPHAGLYPSYN-RXN)
   enzyme: CDP-diacylglycerol--glycerol-3-phosphate 1-phosphatidyltransferase, encoded by Zm00035ab155760
6. a phosphatidylglycerophosphate + H2O => a phosphatidylglycerol + phosphate (EC 3.1.3.27; PGPPHOSPHA-RXN)
   enzyme: phosphatidylglycerophosphatase, encoded by Zm00035ab155540

Genes (31): Zm00035ab005550, Zm00035ab025350, Zm00035ab049800, Zm00035ab057940, Zm00035ab064630, Zm00035ab119300, Zm00035ab131230, Zm00035ab141400, Zm00035ab152050, Zm00035ab164260, Zm00035ab178540, Zm00035ab232270, Zm00035ab300840, Zm00035ab336440, Zm00035ab361110, Zm00035ab364720, Zm00035ab372560, Zm00035ab411020, Zm00035ab105550, Zm00035ab118440, Zm00035ab156200, Zm00035ab171460, Zm00035ab228070, Zm00035ab303260, Zm00035ab100340, Zm00035ab208320, Zm00035ab215510, Zm00035ab238480, Zm00035ab384510, Zm00035ab155760, Zm00035ab155540
